Metabolic network metatlas_HumanGEM of Homo sapiens (Human): one group of reactions.

- (MAR02681): (13Z)-eicosenoyl-CoA + L-carnitine <=> CoA + eicosenoylcarnitine(7) [cytoplasm]. Genes: CPT1C or CPT1A or CPT1B
- (MAR01560): H2O + Glycogen, Structure 4 (Glycogenin-1,6-{2[1,4-Glc], [1,4-Glc]}) => glucose + Glycogen, Structure 5 (Glycogenin-2[1,4-Glc]) [extracellular region]. Genes: SI
- (MAR03750): CoA + H+ + isobutyrylglycine <=> glycine + isobutyryl-CoA [mitochondrion]. Genes: GLYATL1 or GLYAT or GLYATL2
- (MAR07243): H2O + heparan sulfate, degradation product 17 => H+ + heparan sulfate, degradation product 18 + sulfate [lysosome]
- (MAR08379): PI pool + UDP-N-acetylglucosamine => H+ + N-acetyl-D-glucosaminylphosphatidylinositol + UDP [cytoplasm]. Genes: HERC3 or (PIGQ and PIGA and PIGC and PIGH) or PIGP or PIGY or PYURF
- (MAR04300): fructose-6-phosphate + glutamine => glucosamine-6-phosphate + glutamate [cytoplasm]. Genes: GFPT1 or GFPT2
- (MAR06952): H2O + O2 + spermidine monoaldehyde 2 => H+ + H2O2 + NH3 + spermidine dialdehyde [peroxisome]. Genes: AOC1 or AOC2 or AOC3
- (MAR08825): 1-phosphatidyl-1D-myo-inositol-5-phosphate + ATP => ADP + H+ + phosphatidylinositol-3,5-bisphosphate [endoplasmic reticulum]. Genes: PIK3C2G or (PIK3C2A and PIK3C2B)
- (MAR01389): 15(S)-HETrE + H2O <=> 15-HpETrE + 2 H+ [cytoplasm]
- (MAR06998): benzo[a]pyrene-7,8-diol + GSH + H+ => 7,8-dihydro-7-hydroxy-8-S-glutathionyl-benzo[a]pyrene + H2O [cytoplasm]. Genes: GSTA1 or GSTA3 or GSTT2 or GSTA2 or GSTA4 or GSTA5 or GSTK1 or GSTM1 or GSTM2 or GSTM3 or GSTM4 or GSTM5 or GSTO1 or GSTO2 or GSTP1 or MGST1 or MGST2 or MGST3
- (MAR09519): H+ + SAH + tRNA containing N2-methylguanine <=> SAM + tRNA-guanine [cytoplasm]. Genes: TRMT11 or TRMT1L or TRMT1
- (MAR03681): (11Z,14Z)-eicosadienoyl-CoA + cholesterol => cholesterol-ester-11,14-eicosa + CoA [endoplasmic reticulum]. Genes: SOAT1 or SOAT2
- (MAR08625): 2,3-diketo-L-gulonate + H2O => H+ + L-erythrulose + oxalate [cytoplasm]
- (MAR00752): 6 CoA + 6 FAD + 6 H2O + myristoyl-CoA + 6 NAD+ => 7 acetyl-CoA + 6 FADH2 + 6 H+ + 6 NADH [mitochondrion]. Genes: ACADM or ACADS
- (MAR02204): (2E)-eicosenoyl-CoA + H+ + NADPH => eicosanoyl-CoA + NADP+ [cytoplasm]. Genes: TECRL or TECR
- (MAR04618): thioredoxin + UTP => dUTP + H2O + oxidized thioredoxin [cytoplasm]. Genes: (RRM1 and RRM2B and RRM2 and TXN2) or (RRM1 and RRM2B and RRM2 and TXN)
- (MAR07278): dolichyl-phosphate + UDP-glucose => dolichyl-D-glucosyl-phosphate + UDP [endoplasmic reticulum]. Genes: ALG5
- (MAR07613): 1-organyl-2-lyso-sn-glycero-3-phosphocholine + acetyl-CoA => 2-acetyl-1-alkyl-sn-glycero-3-phosphocholine + CoA [cytoplasm]. Genes: LPCAT1 or LPCAT2
- (MAR00041): 3-decaprenyl-4-hydroxybenzoate + H+ + NADH + O2 => 3,4-dihydroxy-5-all-trans-decaprenylbenzoate + H2O + NAD+ [mitochondrion]
- (MAR03668): (4Z,7Z,10Z,13Z,16Z,19Z)-docosahexaenoyl-CoA + cholesterol => cholesterol-ester-4,7,10,13,16,19-doco + CoA [endoplasmic reticulum]. Genes: SOAT1 or SOAT2
- (MAR02073): 2-hydroxyestrone-4-S-glutathione <=> estrone-2,3-quinone + GSH [mitochondrion]. Genes: GSTA1 or GSTA3 or GSTT2 or GSTA2 or GSTA4 or GSTA5 or GSTK1 or GSTM1 or GSTM2 or GSTM3 or GSTM4 or GSTM5 or GSTO1 or GSTO2 or GSTP1 or GSTT2B or HPGDS or GSTZ1 or MGST1 or MGST2 or MGST3
- (MAR12803): oxypurinol + udp-ribose => H+ + UDP + oxypurinol-7-riboside [cytoplasm]
- (MAR08425): acetate + ornithine <=> H2O + N-acetylornithine [cytoplasm]. Genes: ACY1 or ABHD14A-ACY1
- (MAR08724): H2O + pyridoxamine-phosphate => Pi + pyridoxamine [cytoplasm]. Genes: PDXP or PHOSPHO2
- (MAR11062): arginine + histidine + serine <=> 2 H2O + Histidyl-Arginyl-Serine [cytoplasm]
- (MAR08446): cytidine + H2O => NH3 + uridine [nucleus]. Genes: AICDA
- (MAR01264): 10,11-dihydro-LTB4 + ATP + CoA <=> 10,11-dihydro-LTB4-CoA + AMP + PPi [mitochondrion]. Genes: SLC27A2 or ACSL1 or ACSBG1 or ACSBG2 or ACSL3 or ACSL4 or ACSL5 or ACSL6 or MEIKIN
- (MAR02391): (2E,7Z,10Z,13Z,16Z)-docosapentaenoyl-CoA + H+ + NADPH => (7Z,10Z,13Z,16Z)-docosatetraenoyl-CoA + NADP+ [cytoplasm]
- (MAR03612): (13Z)-docosenoyl-CoA + NADP+ <=> H+ + NADPH + trans,cis-2,13-docosadienoyl-CoA [endoplasmic reticulum]. Genes: ELOVL1
- (MAR08237): sphinganine-1-phosphate => ethanolamine-phosphate + hexadecanal [endoplasmic reticulum]. Genes: SGPL1
- (MAR12539): 2 H+ + NADPH + O2 + SAH + cerivastatin => H2O2 + NADP+ + SAM + cerivastatin-M1 [endoplasmic reticulum]. Genes: CYP2C8 or CYP3A4
- (MAR02125): dTDP + H+ + Pi <=> dTTP + H2O [extracellular region]. Genes: ENTPD1 or ENTPD3 or ENTPD8
- (MAR03155): 5-S-glutathionyl-noradrenochrome hydroquinone <=> GSH + noradrenochrome [peroxisome]. Genes: GSTK1
- (MAR02139): (24R)-24,25-dihydroxycalciol + H+ + NADH + O2 => calcitetrol + H2O + NAD+ [cytoplasm]. Genes: CYP24A1
- (MAR00943): arachidonate + FADH2 + O2 => 5,6-EET + FAD + H2O [cytoplasm]. Genes: CYP2C9 or CYP2E1 or CYP3A7 or CYP19A1 or CYP1A1 or CYP1A2 or CYP1B1 or CYP2A6 or CYP2A7 or CYP2A13 or CYP2B6 or CYP2C8 or CYP2C18 or CYP2C19 or CYP2D6 or CYP2F1 or CYP2J2 or CYP2S1 or CYP2U1 or CYP3A43 or CYP3A4 or CYP3A5 or CYP4B1 or CYP4F8 or CYP4F11 or CYP4F12 or CYP4X1 or CYP4Z1 or CYP3A7-CYP3A51P
- (MAR04552): hydroxide + melatonin <=> melatonin radical [cytoplasm]
- (MAR09563): H2O + NAD+ + perillyl aldehyde => 2 H+ + NADH + perillic acid [cytoplasm]. Genes: ALDH1B1 or ALDH3A2 or ALDH7A1 or ALDH9A1 or ALDH2
- (MAR01446): 2 H+ + HMG-CoA + 2 NADPH => (R)-mevalonate + CoA + 2 NADP+ [endoplasmic reticulum]. Genes: HMGCR
- (MAR07529): chondroitin sulfate C (GalNAc6S-GlcA), degradation product 2 + H2O => chondroitin sulfate C (GalNAc6S-GlcA), degradation product 3 + glucuronate [lysosome]. Genes: GUSB or KL
- (MAR00189): H2O + lauroyl-CoA => CoA + H+ + lauric acid [cytoplasm]. Genes: ACOT1 or ACOT2 or ACOT4 or ACOT6 or BAAT or ACOT7
- (MAR13001): H+ + NADPH + O2 + acetaminophen/paracetamol => 2 H2O + NADP+ + NAPQI [endoplasmic reticulum]
- (MAR02419): 3(S)-hydroxy-10,13,16-all-cis-docosatrienoyl-CoA => H2O + trans,cis,cis,cis-2,10,13,16-docosatetraenoyl-CoA [cytoplasm]. Genes: HACD1 or HACD2 or HACD3 or HACD4 or HIGD2A
- (MAR00987): arachidonate + O2 => 15(S)-HPETE [peroxisome]. Genes: ALOX15 or ALOX15B
- (MAR03230): 7-hexadecenoyl-CoA + FAD => FADH2 + trans,cis-hexadeca-2,7-dienoyl-CoA [mitochondrion]. Genes: ACADM or ACAD9 or ACADVL or ACADL
- (MAR08003): 24R,25-dihyoxyvitamin D2 + H+ + NADPH + O2 => 1-alpha,24R,25-trihydroxyvitamin D2 + H2O + NADP+ [mitochondrion]
- (MAR00328): H2O + tricosanoyl-CoA => CoA + H+ + tricosanoic acid [cytoplasm]. Genes: ACOT1 or ACOT2 or ACOT4 or ACOT6 or BAAT or ACOT7
- (MAR04555): SAM + serotonin => H+ + N-methylserotonin + SAH [cytoplasm]. Genes: INMT
- (MAR07165): [protein] + cysteine => [protein]-L-cysteine + H2O [cytoplasm]
- (MAR02773): (13Z,16Z)-docosadienoylcarnitine + CoA + H+ <=> (13Z,16Z)-docosadienoyl-CoA + L-carnitine [mitochondrion]. Genes: CPT2 or CRAT
- (MAR09511): H+ + m7G(5')pppm6Am (mRNA containing an N6,2'-O-dimethyladenosine cap) + SAH <=> m7G(5')pppAm + SAM [cytoplasm]. Genes: METTL3
- (MAR00958): arachidonate + O2 => 5(S)-HPETE [cytoplasm]. Genes: ALOX5
- (MAR03603): androsterone sulfate + H2O <=> androsterone + H+ + sulfate [endoplasmic reticulum]. Genes: STS
- (MAR04035): benzo[a]pyrene-9,10-oxide + H2O => 2 H+ + Benzo[A]Pyrene-9,10-Diol [endoplasmic reticulum]. Genes: EPHX1
- (MAR07363): keratan sulfate I biosynthesis, precursor 28 + PAPS => H+ + keratan sulfate I biosynthesis, precursor 29 + PAP [Golgi apparatus]. Genes: CHST2 or CHST4 or CHST5 or CHST6
- (MAR03498): (2S)-pristanoyl-CoA + O2 => H2O2 + trans-2,3-dehydropristanoyl-CoA [peroxisome]. Genes: ACOX1 or ACOX3
- (MAR07439): taurodeoxycholate + Psyllium => Psyllium-Taurodeoxycholic Acid Complex [extracellular region]
- (MAR04505): 10-formyl-THF + H+ <=> 5,10-methenyl-THF + H2O [mitochondrion]. Genes: MTHFD2L or MTHFD2 or MTHFD1L
- (MAR04666): 5-formyl-THF + ATP => 5,10-methenyl-THF + ADP + Pi [mitochondrion]. Genes: MTHFS
- (MAR01935): 20-hydroxycholesterol + 2 H+ + O2 + 2 reduced adrenal ferredoxin => 20alpha,22beta dihydroxycholesterol + H2O + 2 oxidized adrenal ferredoxin [cytoplasm]. Genes: CYP11A1
- (MAR01374): 15-deoxy-delta-12,14-PGJ2 + H2O <=> delta-12-prostaglandin J2 [cytoplasm]
- (MAR03666): (9Z,12Z,15Z,18Z,21Z)-tetracosapentaenoyl-CoA + cholesterol => cholesterol-ester-9,12,15,18,21-tetra + CoA [endoplasmic reticulum]. Genes: SOAT1 or SOAT2
- (MAR08185): GM2 + UDP-galactose => GM1 + H+ + UDP [Golgi apparatus]. Genes: B3GALT4
- (MAR00819): GA1 + H2O => GA2 + galactose [cytoplasm]. Genes: GLB1 and GLB1L and LCT and TMPPE
- (MAR03300): 1-phosphatidyl-1D-myo-inositol-5-phosphate + ATP => ADP + H+ + phosphatidylinositol-4,5-bisphosphate [Golgi apparatus]. Genes: PI4KA or PI4KB
- (MAR06467): 13-hydroxy-gamma-tocopherol + H+ + 2 NADPH + 2 O2 => 13-carboxy-gamma-tocopherol + 3 H2O + 2 NADP+ [endoplasmic reticulum]. Genes: CYP4F8 or CYP4F11 or CYP4F2 or CYP4F3 or CYP4F22
- (MAR04701): dimethylglycine + H+ + SAH => SAM + sarcosine [cytoplasm]. Genes: DMGDH or SARDH
- (MAR05194): CoA + FAD + H2O + NAD+ + 7,10,13-Hexadecatrienoyl Coenzyme A => acetyl-CoA + FADH2 + H+ + NADH + 5,8,11-Tetradecatrienoyl Coenzyme A [mitochondrion]. Genes: ACADVL and HADHA and HADHB
- (MAR02295): H+ + NADPH + O2 + stearoyl-CoA => (9E)-octadecenoyl-CoA + 2 H2O + NADP+ [cytoplasm]. Genes: SCD5 or SCD
- (MAR03234): 5-tetradecenoyl-CoA + FAD => FADH2 + trans,cis-myristo-2,5-dienoyl-CoA [mitochondrion]. Genes: ACADM or ACAD9 or ACADVL or ACADL
- (MAR02158): D-3-hydroxyhexanoyl-[ACP] => (2E)-hexenoyl-[ACP] + H2O [cytoplasm]. Genes: FASN
- (MAR12019): leukoaminochrome + O2 => H2O2 + 2,3-Dihydro-1H-Indole-5,6-Dione [cytoplasm]
- (MAR12436): H+ + H2O + NADPH + O2 + 6'-exomethylene-simvastatin-lactone form => H2O2 + NADP+ + 6'-beta-hydroxy-methyl-simvastatin-lactone form [endoplasmic reticulum]. Genes: CYP2C8 or CYP2D6 or CYP3A4 or CYP3A5
- (MAR04586): H+ + NADPH + oxalosuccinate <=> isocitrate + NADP+ [mitochondrion]. Genes: IDH1 or IDH2
- (MAR06845): 3,5-diiodo-L-thyronine-4-O-sulfate + H2O => 3,5-diiodo-L-thyronine + H+ + sulfate [cytoplasm]. Genes: STS
- (MAR06830): 3,3-diiodo-L-thyronine + UDP-glucuronate => 3,3-diiodo-L-thyronine-beta-D-glucuronoside + H+ + UDP [endoplasmic reticulum]. Genes: UGT2A1 or UGT1A10 or UGT1A1 or UGT1A3 or UGT1A4 or UGT1A5 or UGT1A6 or UGT1A7 or UGT1A8 or UGT1A9 or UGT2A3 or UGT2B4 or UGT2B7 or UGT3A1 or UGT3A2 or UGT2B10 or UGT2B11 or UGT2B15 or UGT2B17 or UGT2B28
- (MAR00640): acetyl-CoA + choline => acetylcholine + CoA [cytoplasm]. Genes: CHAT
- (MAR04704): gentisate aldehyde + H2O + O2 => 2,5-dihydroxybenzoate + H+ + H2O2 [cytoplasm]. Genes: AOX1
- (MAR11476): 2-oxo-3-methylvalerate + H+ + NADH <=> NAD+ + 2-Hydroxy-3-Methyl-Valerate [cytoplasm]. Genes: LDHAL6A or LDHAL6B or LDHA or (LDHA and LDHB) or LDHB or LDHC or UEVLD
- (MAR01008): (5S,6S)-epoxy-(15R)-hydroxy-ETE + H2O <=> 15-epi-lipoxin B4 [endoplasmic reticulum]. Genes: EPHX1 or EPHX2
- (MAR05431): CoA + H2O + NAD+ + O2 + tetracosanoyl-CoA => acetyl-CoA + docosanoyl-CoA + H+ + H2O2 + NADH [peroxisome]. Genes: ACOX1 and HSD17B4 and EHHADH and ACAA1
- (MAR00745): (6Z,9Z,12Z,15Z)-octadecatetraenoyl-CoA + 5 H+ + malonyl-CoA + 4 NADPH + O2 => (8Z,11Z,14Z,17Z)-eicosatetraenoyl-CoA + CO2 + CoA + 3 H2O + 4 NADP+ [cytoplasm]. Genes: ELOVL2 or ELOVL5 or ELOVL6 or ELOVL4
- (MAR01000): 15(R)-HETE + O2 => (5S,6S)-epoxy-(15R)-hydroxy-ETE + H2O [endoplasmic reticulum]. Genes: ALOX5
- (MAR01227): 4(S)-hydroxy-dodec-(6Z)-enoate + CoA => (2E)-dodecenoyl-CoA + H+ + O2 [mitochondrion]
- (MAR06562): 1D-myo-inositol-4-phosphate + H2O => inositol + Pi [cytoplasm]. Genes: BPNT2 or IMPA1 or IMPA2
- (MAR01083): 2 GDP-L-fucose + I-Antigen => fucfucgalacglcgalacglcgal14acglcgalgluside heparan sulfate + 2 GDP + 2 H+ [Golgi apparatus]. Genes: FUT1
- (MAR03429): (7Z,10Z,13Z,16Z,19Z)-docosapentaenoyl-CoA + 10 CoA + 5 FAD + 10 H2O + 10 NAD+ => 11 acetyl-CoA + 5 FADH2 + 10 H+ + 10 NADH [mitochondrion]. Genes: ACADM or HSD17B10 or HADH or ACAD9 or ACADVL or ACADL or HADHA or HADHB or ECHS1 or ACAA1 or ACAA2
- (MAR03633): 7-hexadecenoyl-CoA + cholesterol => cholesterol-ester-7-hexa + CoA [endoplasmic reticulum]. Genes: SOAT1 or SOAT2
- (MAR01551): 4alpha-carboxy-5alpha-cholesta-8-en-3beta-ol + NADP+ => 5alpha-cholesta-8-en-3-one + CO2 + H+ + NADPH [cytoplasm]. Genes: NSDHL
- (MAR08410): 2 H+ + 2 O2- => H2O2 + O2 [mitochondrion]. Genes: SOD2
- (MAR00132): SAM + 2-Decaprenyl-6-Methoxy-1,4-Benzoquinone => H+ + SAH + 2-Decaprenyl-6-Methoxy-3-Methyl-1,4-Benzoquinone [mitochondrion]
- (MAR07571): H2O + hyaluronate => glucuronate + hyaluronan degradation product 1 [lysosome]. Genes: GUSB or KL
- (MAR02882): CoA + linoleic-carnitine <=> L-carnitine + linoleoyl-CoA [endoplasmic reticulum]. Genes: CRAT
- (MAR08204): dephospho-CoA + H2O => AMP + 2 H+ + phosphopantetheine [extracellular region]
- (MAR09799): ADP + H+ + sedoheptulose-7-phosphate <=> ATP + sedoheptulose [cytoplasm]. Genes: SHPK
- (MAR03094): O2 + octanoyl-CoA => (2E)-octenoyl-CoA + H2O2 [peroxisome]. Genes: ACOX1 or ACOX3
- (MAR02557): EPA + O2 => 15(R)-HpEPE [cytoplasm]. Genes: PTGS1 or PTGS2
- (MAR06932): H2O + O2 + spermine => H+ + H2O2 + NH3 + spermine monoaldehyde [extracellular region]. Genes: AOC1 or AOC2 or AOC3
- (MAR06943): H2O + O2 + spermidine => H+ + H2O2 + NH3 + spermidine monoaldehyde 1 [peroxisome]. Genes: AOC1 or AOC2 or AOC3
- (MAR07948): H2O + pregnenolone sulfate => H+ + pregnenolone + sulfate [endoplasmic reticulum]. Genes: STS
- (MAR11210): H2O + Tyrosyl-Tyrosine <=> 2 tyrosine [cytoplasm]
- (MAR12001): dopamine + PAPS => H+ + PAP + Dopamine 4-O-Sulphate [cytoplasm]. Genes: SULT1A1 or SULT1A3
- (MAR08822): 1-phosphatidyl-1D-myo-inositol-4-phosphate + H2O => 1,2-diacylglycerol-LD-PI pool + 1D-myo-inositol-1,4-bisphosphate + H+ [cytoplasm]. Genes: PLCB1 or PLCB2 or PLCB3 or PLCB4 or PLCD1 or PLCD3 or PLCD4 or PLCE1 or PLCG1 or PLCG2 or PLCH1 or PLCH2 or PLCL1 or PLCZ1 or PLCL2 or PLCXD2
- (MAR02174/MAR02185): 3-oxotetradecanoyl-[ACP] + H+ + NADPH <=> HMA + NADP+ [cytoplasm]. Genes: FASN
- (MAR04344): 5,6-Dihydrouracil + NAD+ <=> H+ + NADH + uracil [cytoplasm]
- (MAR00184): AMP + PPi + undecanoyl-CoA <=> ATP + CoA + undecylic acid [cytoplasm]. Genes: ACSM1 or ACSM2A or ACSM2B or ACSM3 or ACSM4 or ACSM5
- (MAR01195): 5-oxo-(6E)-12-epi-LTB4 + H+ + NADPH <=> 6,7-dihydro-5-oxo-12-epi-LTB4 + NADP+ [endoplasmic reticulum]. Genes: CYP2C9 or CYP2E1 or CYP3A7 or CYP19A1 or CYP1A1 or CYP1A2 or CYP1B1 or CYP2A6 or CYP2A7 or CYP2A13 or CYP2B6 or CYP2C8 or CYP2C18 or CYP2C19 or CYP2D6 or CYP2F1 or CYP2J2 or CYP2S1 or CYP2U1 or CYP3A43 or CYP3A4 or CYP3A5 or CYP4B1 or CYP4F8 or CYP4F11 or CYP4F12 or CYP4X1 or CYP4Z1 or CYP3A7-CYP3A51P
- (MAR08254): T-antigen + UDP-N-acetylglucosamine => glcnac-alpha-1,4-core 1 + H+ + UDP [Golgi apparatus]. Genes: A4GNT
- (MAR00600): H2O + phosphatidate-LD-PI pool => 1,2-diacylglycerol-LD-PI pool + Pi [cytoplasm]. Genes: LPIN1 or LPIN2 or PLPP1 or PLPP2 or PLPP3 or PLPP4 or PLPP5 or PLPPR2 or PLPPR3 or LPIN3 or PLPPR4
- (MAR03912): AKG + cysteine <=> glutamate + mercaptopyruvate [cytoplasm]. Genes: GOT2 or GOT1
- (MAR02415): dihomo-gamma-linolenoyl-CoA + H+ + malonyl-CoA => 3-oxo-docosa-cis,cis,cis-10,13,16-trienoyl-CoA + CO2 + CoA [cytoplasm]. Genes: ELOVL2 or ELOVL5 or ELOVL6 or ELOVL1 or ELOVL3 or ELOVL4 or ELOVL7
- (MAR03091): (2E)-decenoyl-CoA + H2O => (S)-hydroxydecanoyl-CoA [peroxisome]. Genes: HADHA and EHHADH and ECI1 and ECI2
- (MAR06967): 1,3-diaminopropane + deoxyhypusine <=> lysine + spermidine [cytoplasm]. Genes: DHPS
- (MAR04588): H+ + NADH + oxalosuccinate <=> isocitrate + NAD+ [mitochondrion]. Genes: IDH1 or IDH2
- (MAR08794): ATP + CoA + phenylacetate => AMP + phenylacetyl-CoA + PPi [cytoplasm]
- (MAR03994): 12-oxo-10,11-dihydro-20-COOH-LTB4 + NADP+ <=> 12-oxo-20-carboxy-LTB4 + H+ + NADPH [peroxisome]. Genes: DHRS4
- (MAR07932): H+ + NADPH + O2 + progesterone => 11-deoxycorticosterone + H2O + NADP+ [endoplasmic reticulum]. Genes: CYP21A2
- (MAR00641): acetylcholine + H2O => acetate + choline + H+ [cytoplasm]. Genes: ACHE or BCHE
- (MAR08692): dolichyl-D-glucosyl-phosphate + H2O => dolichyl-phosphate + glucose + H+ [endoplasmic reticulum]
- (MAR07162): 9 ADP + 15 CDP + 17 GDP + 9 UDP => 50 Pi + 50 RNA [cytoplasm]. Genes: (ENSG00000181222 and ENSG00000186184 and TENT2 and MTPAP and POLR1H and POLR1A and POLR1B and POLR1E and POLR2E and POLR2F and POLR2H and POLR2K and POLR2L and POLR1C and POLR2J and POLR2B and POLR2C and POLR2D and POLR2G and POLR2I and POLR3K and POLR3A and POLR3B and POLR3C and POLR3D and POLR3E and POLR3F and POLR3GL and POLR3H and POLRMT and TUT1) or (ENSG00000181222 and ENSG00000186184 and TENT2 and MTPAP and POLR1H and POLR1A and POLR1B and POLR1E and POLR2E and POLR2F and POLR2H and POLR2K and POLR2L and POLR1C and POLR2J and POLR2B and POLR2C and POLR2D and POLR2G and POLR2I and POLR3K and POLR3A and POLR3B and POLR3C and POLR3D and POLR3E and POLR3F and POLR3GL and POLR3H and POLRMT and TUT4) or (ENSG00000181222 and ENSG00000186184 and TENT2 and MTPAP and POLR1H and POLR1A and POLR1B and POLR1E and POLR2E and POLR2F and POLR2H and POLR2K and POLR2L and POLR1C and POLR2J and POLR2B and POLR2C and POLR2D and POLR2G and POLR2I and POLR3K and POLR3A and POLR3B and POLR3C and POLR3D and POLR3E and POLR3F and POLR3GL and POLR3H and POLRMT and TUT7) or (ENSG00000181222 and ENSG00000186184 and TENT2 and MTPAP and POLR1H and POLR1A and POLR1B and POLR1E and POLR2E and POLR2F and POLR2H and POLR2K and POLR2L and POLR1C and POLR2J and POLR2B and POLR2C and POLR2D and POLR2G and POLR2I and POLR3K and POLR3A and POLR3B and POLR3C and POLR3D and POLR3E and POLR3F and POLR3G and POLR3H and POLRMT and TUT1) or (ENSG00000181222 and ENSG00000186184 and TENT2 and MTPAP and POLR1H and POLR1A and POLR1B and POLR1E and POLR2E and POLR2F and POLR2H and POLR2K and POLR2L and POLR1C and POLR2J and POLR2B and POLR2C and POLR2D and POLR2G and POLR2I and POLR3K and POLR3A and POLR3B and POLR3C and POLR3D and POLR3E and POLR3F and POLR3G and POLR3H and POLRMT and TUT4) or (ENSG00000181222 and ENSG00000186184 and TENT2 and MTPAP and POLR1H and POLR1A and POLR1B and POLR1E and POLR2E and POLR2F and POLR2H and POLR2K and POLR2L and POLR1C and POLR2J and POLR2B and POLR2C and POLR2D and POLR2G and POLR2I and POLR3K and POLR3A and POLR3B and POLR3C and POLR3D and POLR3E and POLR3F and POLR3G and POLR3H and POLRMT and TUT7) or (ENSG00000181222 and ENSG00000186184 and MTPAP and PAPOLA and POLR1H and POLR1A and POLR1B and POLR1E and POLR2E and POLR2F and POLR2H and POLR2K and POLR2L and POLR1C and POLR2J and POLR2B and POLR2C and POLR2D and POLR2G and POLR2I and POLR3K and POLR3A and POLR3B and POLR3C and POLR3D and POLR3E and POLR3F and POLR3GL and POLR3H and POLRMT and TUT1) or (ENSG00000181222 and ENSG00000186184 and MTPAP and PAPOLA and POLR1H and POLR1A and POLR1B and POLR1E and POLR2E and POLR2F and POLR2H and POLR2K and POLR2L and POLR1C and POLR2J and POLR2B and POLR2C and POLR2D and POLR2G and POLR2I and POLR3K and POLR3A and POLR3B and POLR3C and POLR3D and POLR3E and POLR3F and POLR3GL and POLR3H and POLRMT and TUT4) or (ENSG00000181222 and ENSG00000186184 and MTPAP and PAPOLA and POLR1H and POLR1A and POLR1B and POLR1E and POLR2E and POLR2F and POLR2H and POLR2K and POLR2L and POLR1C and POLR2J and POLR2B and POLR2C and POLR2D and POLR2G and POLR2I and POLR3K and POLR3A and POLR3B and POLR3C and POLR3D and POLR3E and POLR3F and POLR3GL and POLR3H and POLRMT and TUT7) or (ENSG00000181222 and ENSG00000186184 and MTPAP and PAPOLA and POLR1H and POLR1A and POLR1B and POLR1E and POLR2E and POLR2F and POLR2H and POLR2K and POLR2L and POLR1C and POLR2J and POLR2B and POLR2C and POLR2D and POLR2G and POLR2I and POLR3K and POLR3A and POLR3B and POLR3C and POLR3D and POLR3E and POLR3F and POLR3G and POLR3H and POLRMT and TUT1) or (ENSG00000181222 and ENSG00000186184 and MTPAP and PAPOLA and POLR1H and POLR1A and POLR1B and POLR1E and POLR2E and POLR2F and POLR2H and POLR2K and POLR2L and POLR1C and POLR2J and POLR2B and POLR2C and POLR2D and POLR2G and POLR2I and POLR3K and POLR3A and POLR3B and POLR3C and POLR3D and POLR3E and POLR3F and POLR3G and POLR3H and POLRMT and TUT4) or (ENSG00000181222 and ENSG00000186184 and MTPAP and PAPOLA and POLR1H and POLR1A and POLR1B and POLR1E and POLR2E and POLR2F and POLR2H and POLR2K and POLR2L and POLR1C and POLR2J and POLR2B and POLR2C and POLR2D and POLR2G and POLR2I and POLR3K and POLR3A and POLR3B and POLR3C and POLR3D and POLR3E and POLR3F and POLR3G and POLR3H and POLRMT and TUT7) or (ENSG00000181222 and ENSG00000186184 and MTPAP and PAPOLB and POLR1H and POLR1A and POLR1B and POLR1E and POLR2E and POLR2F and POLR2H and POLR2K and POLR2L and POLR1C and POLR2J and POLR2B and POLR2C and POLR2D and POLR2G and POLR2I and POLR3K and POLR3A and POLR3B and POLR3C and POLR3D and POLR3E and POLR3F and POLR3GL and POLR3H and POLRMT and TUT1) or (ENSG00000181222 and ENSG00000186184 and MTPAP and PAPOLB and POLR1H and POLR1A and POLR1B and POLR1E and POLR2E and POLR2F and POLR2H and POLR2K and POLR2L and POLR1C and POLR2J and POLR2B and POLR2C and POLR2D and POLR2G and POLR2I and POLR3K and POLR3A and POLR3B and POLR3C and POLR3D and POLR3E and POLR3F and POLR3GL and POLR3H and POLRMT and TUT4) or (ENSG00000181222 and ENSG00000186184 and MTPAP and PAPOLB and POLR1H and POLR1A and POLR1B and POLR1E and POLR2E and POLR2F and POLR2H and POLR2K and POLR2L and POLR1C and POLR2J and POLR2B and POLR2C and POLR2D and POLR2G and POLR2I and POLR3K and POLR3A and POLR3B and POLR3C and POLR3D and POLR3E and POLR3F and POLR3GL and POLR3H and POLRMT and TUT7) or (ENSG00000181222 and ENSG00000186184 and MTPAP and PAPOLB and POLR1H and POLR1A and POLR1B and POLR1E and POLR2E and POLR2F and POLR2H and POLR2K and POLR2L and POLR1C and POLR2J and POLR2B and POLR2C and POLR2D and POLR2G and POLR2I and POLR3K and POLR3A and POLR3B and POLR3C and POLR3D and POLR3E and POLR3F and POLR3G and POLR3H and POLRMT and TUT1) or (ENSG00000181222 and ENSG00000186184 and MTPAP and PAPOLB and POLR1H and POLR1A and POLR1B and POLR1E and POLR2E and POLR2F and POLR2H and POLR2K and POLR2L and POLR1C and POLR2J and POLR2B and POLR2C and POLR2D and POLR2G and POLR2I and POLR3K and POLR3A and POLR3B and POLR3C and POLR3D and POLR3E and POLR3F and POLR3G and POLR3H and POLRMT and TUT4) or (ENSG00000181222 and ENSG00000186184 and MTPAP and PAPOLB and POLR1H and POLR1A and POLR1B and POLR1E and POLR2E and POLR2F and POLR2H and POLR2K and POLR2L and POLR1C and POLR2J and POLR2B and POLR2C and POLR2D and POLR2G and POLR2I and POLR3K and POLR3A and POLR3B and POLR3C and POLR3D and POLR3E and POLR3F and POLR3G and POLR3H and POLRMT and TUT7) or (ENSG00000181222 and ENSG00000186184 and MTPAP and PAPOLG and POLR1H and POLR1A and POLR1B and POLR1E and POLR2E and POLR2F and POLR2H and POLR2K and POLR2L and POLR1C and POLR2J and POLR2B and POLR2C and POLR2D and POLR2G and POLR2I and POLR3K and POLR3A and POLR3B and POLR3C and POLR3D and POLR3E and POLR3F and POLR3GL and POLR3H and POLRMT and TUT1) or (ENSG00000181222 and ENSG00000186184 and MTPAP and PAPOLG and POLR1H and POLR1A and POLR1B and POLR1E and POLR2E and POLR2F and POLR2H and POLR2K and POLR2L and POLR1C and POLR2J and POLR2B and POLR2C and POLR2D and POLR2G and POLR2I and POLR3K and POLR3A and POLR3B and POLR3C and POLR3D and POLR3E and POLR3F and POLR3GL and POLR3H and POLRMT and TUT4) or (ENSG00000181222 and ENSG00000186184 and MTPAP and PAPOLG and POLR1H and POLR1A and POLR1B and POLR1E and POLR2E and POLR2F and POLR2H and POLR2K and POLR2L and POLR1C and POLR2J and POLR2B and POLR2C and POLR2D and POLR2G and POLR2I and POLR3K and POLR3A and POLR3B and POLR3C and POLR3D and POLR3E and POLR3F and POLR3GL and POLR3H and POLRMT and TUT7) or (ENSG00000181222 and ENSG00000186184 and MTPAP and PAPOLG and POLR1H and POLR1A and POLR1B and POLR1E and POLR2E and POLR2F and POLR2H and POLR2K and POLR2L and POLR1C and POLR2J and POLR2B and POLR2C and POLR2D and POLR2G and POLR2I and POLR3K and POLR3A and POLR3B and POLR3C and POLR3D and POLR3E and POLR3F and POLR3G and POLR3H and POLRMT and TUT1) or (ENSG00000181222 and ENSG00000186184 and MTPAP and PAPOLG and POLR1H and POLR1A and POLR1B and POLR1E and POLR2E and POLR2F and POLR2H and POLR2K and POLR2L and POLR1C and POLR2J and POLR2B and POLR2C and POLR2D and POLR2G and POLR2I and POLR3K and POLR3A and POLR3B and POLR3C and POLR3D and POLR3E and POLR3F and POLR3G and POLR3H and POLRMT and TUT4) or (ENSG00000181222 and ENSG00000186184 and MTPAP and PAPOLG and POLR1H and POLR1A and POLR1B and POLR1E and POLR2E and POLR2F and POLR2H and POLR2K and POLR2L and POLR1C and POLR2J and POLR2B and POLR2C and POLR2D and POLR2G and POLR2I and POLR3K and POLR3A and POLR3B and POLR3C and POLR3D and POLR3E and POLR3F and POLR3G and POLR3H and POLRMT and TUT7)
- (MAR03336): 3(S)-hydroxy-13-cis-docosenoyl-CoA + NAD+ => 3-oxo-13cis-docosenoyl-CoA + H+ + NADH [peroxisome]. Genes: HSD17B4 and EHHADH and ACAA1
- (MAR00676): 1-acylglycerol-LD-PS pool + ATP => ADP + H+ + 1-acylglycerol-3P pool [cytoplasm]. Genes: AGK
- (MAR06756): 3,4-dihydroxymandelaldehyde + H+ + NADH <=> 3,4-dihydroxyphenylethyleneglycol + NAD+ [cytoplasm]. Genes: ADH5 or ADH4 or ADH6 or ADH7 or ADHFE1 or ADH1A or ADH1C or ADH1B
- (MAR09549): H+ + peptide-2-[3-carboxy-3-(methylammonio)propyl]-L-histidine + SAH <=> peptide-2-(3-carboxy-3-aminopropyl)-L-histidine + SAM [cytoplasm]. Genes: DPH5
- (MAR02965): AMP + nonadecanoyl-CoA + PPi <=> ATP + CoA + nonadecylic acid [endoplasmic reticulum]. Genes: SLC27A2 or ACSL1 or ACSBG1 or ACSBG2 or ACSL3 or ACSL4 or ACSL5 or ACSL6 or MEIKIN
- (MAR10061): 2 H+ + 2 NADPH + acyl-CoA pool => CoA + 2 NADP+ + Hydroxy Alkyl Chain [peroxisome]. Genes: FAR1 or FAR2
- (MAR01428): 14-hydroperoxy-H4-neuroprostane + ascorbate <=> 14-hydroxy-E4-neuroprostane + dehydroascorbic acid + H2O [cytoplasm]
- (MAR04167): 6-lactoyl-5,6,7,8-tetrahydropterin + H+ + NADPH => NADP+ + tetrahydrobiopterin [cytoplasm]. Genes: SPR
- (MAR02151): [ACP] + malonyl-CoA => CoA + malonyl-[ACP] [cytoplasm]. Genes: FASN or MCAT
- (MAR02300): 14-demethyllanosterol + H+ + NADPH + 2 O2 => 4alpha-carboxy-4beta-methyl-5alpha-cholesta-8,24-dien-3beta-ol + 2 H2O + NADP+ [endoplasmic reticulum]
- (MAR08666): (3S)-citramalyl-CoA => acetyl-CoA + pyruvate [mitochondrion]
- (MAR00876): CMP-N-acetylneuraminate + paragloboside => CMP + H+ + sialyl-3-paragloboside [cytoplasm]. Genes: ST3GAL6
- (MAR04340): ATP + formate + THF => 10-formyl-THF + ADP + Pi [mitochondrion]. Genes: MTHFD2L or MTHFD2 or MTHFD1L
- (MAR06523): H+ + H2O2 + thiocyanate <=> H2O + hypothiocyanite [cytoplasm]. Genes: PRDX6 or EPX or LPO or PXDNL or PXDN or DLD or ENSG00000255730 or BCKDHA or BCKDHB or TMEM91
- (MAR08397): em3gacpail heparan sulfate + PE-LD pool => 1,2-diacylglycerol-LD-PE pool + em2emgacpail heparan sulfate [endoplasmic reticulum]. Genes: PIGN
- (MAR04373): 1,3-bisphospho-D-glycerate + H+ + NADH <=> GAP + NAD+ + Pi [cytoplasm]. Genes: GAPDHS or GAPDH
- (MAR08781): ATP + glycerate => 2-phospho-D-glycerate + ADP + H+ [cytoplasm]
- (MAR08757): ethanol + H+ + NADPH + O2 => acetaldehyde + 2 H2O + NADP+ [cytoplasm]. Genes: CYP2E1
- (MAR03314): 3(S)-hydroxy-(5Z,8Z)-tetradecadienoyl-CoA + NAD+ => 3-oxo-cis,cis-5,8-tetradecadienoyl-CoA + H+ + NADH [peroxisome]. Genes: HSD17B4 and EHHADH and ACAA1
- (MAR08564): AKG + kynurenine => 4-(2-aminophenyl)-2,4-dioxobutanoate + glutamate [cytoplasm]. Genes: AADAT or KYAT1 or KYAT3
- (MAR03160): 3-oxohexanoyl-CoA + CoA => acetyl-CoA + butyryl-CoA [mitochondrion]. Genes: HADHA and HADHB and ACAA2
- (MAR07337): keratan sulfate I biosynthesis, precursor 2 + UDP-galactose => H+ + keratan sulfate I biosynthesis, precursor 3 + UDP [Golgi apparatus]. Genes: B4GALT1 or B4GALT2 or B4GALT3 or B4GALT5
- (MAR02324): (13Z)-docosenoyl-CoA + H+ + malonyl-CoA => 3-oxo-cis-15-tetracosaenoyl-CoA + CO2 + CoA [cytoplasm]. Genes: ELOVL2 or ELOVL5 or ELOVL6 or ELOVL1 or ELOVL3 or ELOVL4 or ELOVL7
- (MAR11215): 2 H2O + Valyl-Lysyl-Tyrosine <=> lysine + tyrosine + valine [cytoplasm]
- (MAR01429): 14-hydroperoxy-H4-neuroprostane + ascorbate <=> 14-hydroxy-D4-neuroprostane + dehydroascorbic acid + H2O [cytoplasm]
- (MAR04714): ATP + pantetheine => ADP + H+ + phosphopantetheine [cytoplasm]. Genes: PANK1 or PANK2 or PANK3 or PANK4
- (MAR10069): deoxycholoyl-CoA + glycine => CoA + glycodeoxycholate [cytoplasm]
- (MAR01498): squalene 2,3-oxide => lanosterol [endoplasmic reticulum]. Genes: LSS
- (MAR04580): cytidine + H2O => NH3 + uridine [cytoplasm]. Genes: AICDA or APOBEC4 or CDA
- (MAR04474/MAR08973): 6-phospho-D-gluconate + NADP+ => CO2 + NADPH + ribulose-5-phosphate [cytoplasm]. Genes: PGD
- (MAR03491): (2R)-pristanoyl-CoA <=> (2S)-pristanoyl-CoA [peroxisome]. Genes: AMACR
- (MAR02142): calcitetrol + H+ + NADPH + O2 => 24-oxo-1alpha,25-dihydroxyvitamin D3 + 2 H2O + NADP+ [cytoplasm]. Genes: COQ6 or CYP2E1 or CYP4V2
- (MAR03503): 3-hydroxypristanoyl-CoA + NAD+ => 3-ketopristanoyl-CoA + H+ + NADH [peroxisome]. Genes: HSD17B4 and EHHADH and ACAA1
- (MAR01760): 25(R)TetraHCA-CoA => (24R,25R)3alpha,7alpha,12alpha,24-tetrahydroxy-5beta-cholestanoyl-CoA [peroxisome]. Genes: AMACR
- (MAR01489): CoA + Alpha-Linolenyl Carnitine <=> L-carnitine + linolenoyl-CoA [mitochondrion]. Genes: CPT2
- (MAR00806): globotriaosylceramide + UDP-N-acetyl-D-galactosamine => globoside + H+ + UDP [lysosome]. Genes: B3GALNT1
- (MAR11005): arginine + tyrosine + valine <=> 2 H2O + Argtyrval [cytoplasm]
- (MAR12342): H+ + NADPH + O2 + atorvastatin-acid => H2O + NADP+ + 2-hydroxy-atorvastatin-acid / ortho-hydroxy-atorvastatin acid [endoplasmic reticulum]. Genes: CYP2C8 or CYP3A4 or CYP3A5
- (MAR04605): 4-aminobutanal + H2O + NADP+ => 4-aminobutyrate + 2 H+ + NADPH [mitochondrion]. Genes: ALDH1B1 or ALDH3A2 or ALDH7A1 or ALDH9A1 or ALDH2
- (MAR11190): 2 H2O + Tryptophanyl-Prolyl-Valine <=> proline + tryptophan + valine [cytoplasm]
- (MAR01847): H2O + sulfoglycolithocholate => glycolithocholate + H+ + sulfate [cytoplasm]. Genes: STS
- (MAR08664): (3S)-citramalyl-CoA <=> H2O + itaconyl-CoA [mitochondrion]
- (MAR00152): H+ + linoleoyl-CoA + NADH + O2 => gamma-linolenoyl-CoA + 2 H2O + NAD+ [cytoplasm]. Genes: FADS2 or FADS1
- (MAR00141): 1,2-diacylglycerol-LD-TAG pool + ATP <=> ADP + H+ + phosphatidate-LD-TAG pool [nucleus]. Genes: DGKI or DGKZ
- (MAR07325): nm2masn + UDP-N-acetylglucosamine => H+ + n2m2masn + UDP [Golgi apparatus]. Genes: MGAT2
- (MAR04069): H2O + O2 + pyridoxamine-phosphate => H+ + H2O2 + NH3 + pyridoxal-phosphate [cytoplasm]. Genes: PNPO
- (MAR05190): FAD + H2O + palmitoleoyl-CoA => FADH2 + 3-Hydroxyhexadecenoyl Coenzyme A [mitochondrion]. Genes: ACADVL and HADHA
- (MAR05272): 2673 ATP + fibrinogen + 5346 H2O => 2673 ADP + 134 alanine + 134 arginine + 138 asparagine + 176 aspartate + 48 cysteine + 186 glutamate + 110 glutamine + 262 glycine + 2747 H+ + 62 histidine + 104 isoleucine + 166 leucine + 154 lysine + 48 methionine + 98 phenylalanine + 2673 Pi + 114 proline + 278 serine + 182 threonine + 60 tryptophan + 98 tyrosine + 122 valine [lysosome]. Genes: CTSA or CTSB or CTSC or CTSD or CTSE or CTSF or CTSG or CTSH or CTSK or CTSL or CTSV or CTSO or CTSW or CTSZ or LGMN or NAPSA or TPP1 or CTSS
- (MAR11047): 2 glutamate <=> H2O + Glutamyl-Glutamate [cytoplasm]
- (MAR03438): (4Z,7Z,10Z,13Z,16Z,19Z)-docosahexaenoyl-CoA + 3 H+ + NADPH <=> (7Z,10Z,13Z,16Z)-docosatetraenoyl-CoA + NADP+ [endoplasmic reticulum]. Genes: ELOVL1
- (MAR07084): 1-nitronaphthalene-7,8-oxide + GSH + H+ => 1-nitro-7-glutathionyl-8-hydroxy-7,8-dihydronaphthalene [cytoplasm]. Genes: GSTA1 or GSTA3 or GSTT2 or GSTA2 or GSTA4 or GSTA5 or GSTK1 or GSTM1 or GSTM2 or GSTM3 or GSTM4 or GSTM5 or GSTO1 or GSTO2 or GSTP1 or MGST1 or MGST2 or MGST3
- (MAR02930): (6Z,9Z,12Z,15Z,18Z,21Z)-tetracosahexaenoylcarnitine + CoA <=> (6Z,9Z,12Z,15Z,18Z,21Z)-tetracosahexaenoyl-CoA + L-carnitine [cytoplasm]. Genes: CPT1C or CPT1A or CPT1B
- (MAR08362): acetylcholine + CoA <=> acetyl-CoA + choline [nucleus]. Genes: CHAT
- (MAR08512): D-lactate + NAD+ <=> H+ + NADH + pyruvate [cytoplasm]. Genes: LDHD
- (MAR03809): carbamoyl-phosphate + ornithine <=> citrulline + H+ + Pi [mitochondrion]. Genes: OTC
- (MAR02478): 3-keto-eicosa-8,11,14,17-all-cis-tetraenoyl-CoA + H+ + NADPH => 3(S)-hydroxy-all-cis-8,11,14,17-eicosatetraenoyl-CoA + NADP+ [cytoplasm]. Genes: HSD17B12
- (MAR06906): 3-methoxy-4-hydroxy-5-all-trans-decaprenylbenzoate + H+ => 2-methoxy-6-(all-trans-decaprenyl)phenol + CO2 [mitochondrion]
- (MAR07931): NAD+ + pregnenolone => H+ + NADH + progesterone [endoplasmic reticulum]. Genes: HSD3B1 or HSD3B2
- (MAR04227): 2 3-hydroxyanthranilate + 4 O2 => cinnavalininate + 4 H+ + 2 H2O2 + 2 O2- [cytoplasm]. Genes: CAT
- (MAR08040): coumarin + H+ + NADPH + O2 => H2O + NADP+ + umbelliferone [cytoplasm]. Genes: CYP2A6 or CYP2A7 or CYP2A13
- (MAR04317): ATP + D-glucitol => ADP + H+ + sorbitol-3-phosphate [cytoplasm]. Genes: NOL9 or FGGY or FN3K or FN3KRP or FAM20B
- (MAR00902): UDP-N-acetyl-D-galactosamine + VI2Fuc-nLc6 => G00072 + H+ + UDP [cytoplasm]. Genes: ABO
- (MAR00927): (5Z,8Z,11Z,14Z,17Z)-eicosapentaenoyl-CoA + CoA + H2O + NAD+ => (6Z,9Z,12Z,15Z)-octadecatetraenoyl-CoA + acetyl-CoA + H+ + NADH [peroxisome]. Genes: (ACOX1 and HSD17B4 and ACAA1) or (ACOX1 and EHHADH and ACAA1)
- (MAR10357): acetyl-CoA + glycine => CoA + H+ + Acetyl-Glycine [mitochondrion]
- (MAR07164): 50 H2O + 50 RNA => 9 AMP + 15 CMP + 17 GMP + 50 H+ + 9 UMP [cytoplasm]. Genes: ATRIP or (RAD1 and RAD9A) or TREX1 or TREX2
- (MAR03405): 3(S)-hydroxy-docosa-7,10,13,16,19-all-cis-pentaenoyl-CoA + NADP+ <=> 3-oxo-docosa-7,10,13,16,19-all-cis-pentaenoyl-CoA + H+ + NADPH [endoplasmic reticulum]. Genes: ELOVL1
- (MAR01251): 20-CoA-20-oxo-LTB4 + AMP + PPi <=> 20-COOH-LTB4 + ATP + CoA [peroxisome]. Genes: SLC27A2 or ACSL1 or ACSBG1 or ACSBG2 or ACSL3 or ACSL4 or ACSL5 or ACSL6 or MEIKIN
- (MAR11558): Ethylmalonyl Coenzyme A => Methyl-Succinyl Coenzyme A [cytoplasm]
- (MAR12406): H+ + NADPH + O2 + triol metabolite of pravastatin => 2 H2O + NADP+ + 3-keto-5,6,-dihydroxy-pravastatin [endoplasmic reticulum]. Genes: CYP3A4
- (MAR08750): carbonate <=> H+ + HCO3- [mitochondrion]
- (MAR04817): 2,5-diamino-6-(5-triphosphoryl-3,4-trihydroxy-2-oxopentyl)-amino-4-oxopyrimidine <=> 6-[(1S,2R)-1,2-dihydroxy-3-triphosphooxypropyl]-7,8-dihydropterin + H2O [cytoplasm]. Genes: GCH1
- (MAR03176): 3-hydroxynonadecanoyl-CoA + NAD+ => 3-oxononadecanoyl-CoA + H+ + NADH [mitochondrion]. Genes: HADHA and HSD17B10 and HADH
- (MAR06421): 4-methyl-2-oxopentanoate + H+ + lipoamide => CO2 + S-(3-methylbutanoyl)-dihydrolipoamide [mitochondrion]. Genes: BCKDHA and BCKDHB and TMEM91
- (MAR01958): 17alpha-hydroxypregnenolone + 2 H+ + 2 NADPH + O2 => acetaldehyde + dehydroepiandrosterone + 2 H2O + 2 NADP+ [cytoplasm]. Genes: CYP17A1
- (MAR04381): fructose-6-phosphate <=> glucose-6-phosphate [cytoplasm]. Genes: GPI
- (MAR06278): CoA + 3-Hydroxy-Isovaleryl Carnitine <=> L-carnitine + 3-Hydroxyisovaleryl Coenzyme A [cytoplasm]. Genes: CPT1C or CPT1A or CPT1B
- (MAR04628): acetyl-CoA + glucosamine-6-phosphate => CoA + H+ + N-acetylglucosamine-6-phosphate [cytoplasm]. Genes: GNPNAT1
- (MAR00302): (8Z,11Z)-eicosadienoyl-CoA + H2O => 8,11-eicosadienoic acid + CoA + H+ [cytoplasm]. Genes: ACOT1 or ACOT2 or ACOT4 or ACOT6 or BAAT or ACOT7
- (MAR05142): ATP + lysine + tRNA(lys) => AMP + L-lysyl-tRNA(lys) + PPi [cytoplasm]. Genes: KARS1
- (MAR07309): (alpha-D-mannosyl)8-beta-D-mannosyl-diacetylchitobiosyl-L-asparagine (protein) + H2O => (alpha-D-mannosyl)7-beta-D-mannosyl-diacetylchitobiosyl-L-asparagine, isoform C (protein) + mannose [Golgi apparatus]. Genes: MAN1A1 or MAN1A2 or MAN1B1 or MAN1C1
- (MAR11552): H2O + Ethylmalonyl Coenzyme A => CoA + H+ + Ethylmalonic Acid [cytoplasm]
- (MAR08322): GDP-L-fucose + lactoneotetraosylceramide => GDP + H+ + lacto-N-fucopentaosyl-III-ceramide [Golgi apparatus]. Genes: FUT9
- (MAR11212): arginine + glycine + valine <=> 2 H2O + Valyl-Arginyl-Glycine [cytoplasm]
- (MAR03861): 3-sulfinoalanine + AKG + H+ => 3-sulfinylpyruvic acid + glutamate [cytoplasm]. Genes: GOT1
- (MAR00673): 1-acylglycerol-LD-TG1 pool + ATP => ADP + H+ + 1-acylglycerol-3P pool [cytoplasm]. Genes: AGK
- (MAR12379): H2O + 3'-hydroxy-simvastatin-lactone form => H+ + 3'-hydroxy-simvastatin-acid form [cytoplasm]. Genes: PON3
- (MAR08788): H2O + NADP+ => ADP-ribose-2-phosphate + H+ + nicotinamide [extracellular region]. Genes: BST1 or CD38
- (MAR00117): 3-keto-4-methylzymosterol + NADP+ + O2 => CO2 + H+ + NADPH + Zymosterol Intermediate 2 [endoplasmic reticulum]. Genes: NSDHL
- (MAR02577): 15(R)-HEPE + H2O <=> 15(R)-HpEPE + 2 H+ [peroxisome]
- (MAR08238): H2O + sphingosine-1-phosphate => ethanolamine-phosphate + H+ + palmitate [endoplasmic reticulum]. Genes: SGPL1
- (MAR01639): 25(S)THCA-CoA + O2 => 3alpha,7alpha,12alpha-trihydroxy-5beta-cholest-24-enoyl-CoA + H2O2 [peroxisome]. Genes: ACOX1 or ACOX3
- (MAR08144): 5,10-methenyl-THF + NADH <=> 5,10-methylene-THF + NAD+ [cytoplasm]. Genes: MTHFD1
- (MAR03728): cholesterol-ester-11,14,17-eico + H2O => (11Z,14Z,17Z)-eicosatrienoic acid + cholesterol + H+ [endoplasmic reticulum]. Genes: CEL or LIPA
- (MAR02647): 3 H2O2 + 2 Cyanosulfurous Acid Anion => 6 H+ + 2 H2O + 2 sulfite + 2 Cyanate [extracellular region]. Genes: LPO
- (MAR00104): (2E)-hexadecenoyl-CoA + L-carnitine <=> CoA + hexadecenoylcarnitine(9) [mitochondrion]. Genes: CPT2

Group: reactions without an EC number (part 24 of 27)
